Fatty acid biosynthesis - Sphaerochaeta globosa
KEGG pathway sbu00061
Organism: Sphaerochaeta globosa (Prokaryotes > Bacteria > Spirochaetota > Sphaerochaeta)
The steps and any description are KEGG's general ones. This genome's genes are matched to them by orthology.
Class: Metabolism > Lipid metabolism

Fatty acid biosynthesis, elongation (module M00083, complete in this genome)
Step 1: Acetyl-[acyl-carrier protein] + Malonyl-[acyl-carrier protein] => Acetoacetyl-[acp]. Acetyl-[acyl-carrier protein] + Malonyl-[acyl-carrier protein] <=> Acetoacetyl-[acp] + CO2 + Acyl-carrier protein (R04355, EC 2.3.1.179). Catalysed by 3-oxoacyl-[acyl-carrier-protein] synthase II: SpiBuddy_0469.
Step 2: Acetoacetyl-[acp] <=> (3R)-3-Hydroxybutanoyl-[acyl-carrier protein]. (3R)-3-Hydroxybutanoyl-[acyl-carrier protein] + NADP+ <=> Acetoacetyl-[acp] + NADPH + H+ (R04533, EC 1.1.1.100). Catalysed by 3-oxoacyl-[acyl-carrier protein] reductase: SpiBuddy_0470, SpiBuddy_1655.
Step 3: (3R)-3-Hydroxybutanoyl-[acyl-carrier protein] <=> But-2-enoyl-[acyl-carrier protein]. (3R)-3-Hydroxybutanoyl-[acyl-carrier protein] <=> But-2-enoyl-[acyl-carrier protein] + H2O (R04428, EC 4.2.1.59). Catalysed by 3-hydroxyacyl-[acyl-carrier-protein] dehydratase: SpiBuddy_0468.
Step 4: But-2-enoyl-[acyl-carrier protein] <=> Butyryl-[acp]. Butyryl-[acp] + NAD+ <=> But-2-enoyl-[acyl-carrier protein] + NADH + H+ (R04429, EC 1.3.1.9). Catalysed by enoyl-[acyl-carrier protein] reductase / trans-2-enoyl-CoA reductase (NAD+): SpiBuddy_0467.
Step 5: Butyryl-[acp] + Malonyl-[acyl-carrier protein] => 3-Oxohexanoyl-[acp]. Butyryl-[acp] + Malonyl-[acyl-carrier protein] <=> 3-Oxohexanoyl-[acp] + CO2 + Acyl-carrier protein (R04952, EC 2.3.1.179). Catalysed by 3-oxoacyl-[acyl-carrier-protein] synthase II: SpiBuddy_0469.
Step 6: 3-Oxohexanoyl-[acp] <=> (3R)-3-Hydroxyhexanoyl-[acyl-carrier protein]. (3R)-3-Hydroxyhexanoyl-[acyl-carrier protein] + NADP+ <=> 3-Oxohexanoyl-[acp] + NADPH + H+ (R04953, EC 1.1.1.100). Catalysed by 3-oxoacyl-[acyl-carrier protein] reductase: SpiBuddy_0470, SpiBuddy_1655.
Step 7: (3R)-3-Hydroxyhexanoyl-[acyl-carrier protein] <=> trans-Hex-2-enoyl-[acp]. (3R)-3-Hydroxyhexanoyl-[acyl-carrier protein] <=> trans-Hex-2-enoyl-[acp] + H2O (R04954, EC 4.2.1.59). Catalysed by 3-hydroxyacyl-[acyl-carrier-protein] dehydratase: SpiBuddy_0468.
Step 8: trans-Hex-2-enoyl-[acp] <=> Hexanoyl-[acp]. Hexanoyl-[acp] + NAD+ <=> trans-Hex-2-enoyl-[acp] + NADH + H+ (R04955, EC 1.3.1.9). Catalysed by enoyl-[acyl-carrier protein] reductase / trans-2-enoyl-CoA reductase (NAD+): SpiBuddy_0467.
Step 9: Hexanoyl-[acp] + Malonyl-[acyl-carrier protein] => 3-Oxooctanoyl-[acp]. Hexanoyl-[acp] + Malonyl-[acyl-carrier protein] <=> 3-Oxooctanoyl-[acp] + CO2 + Acyl-carrier protein (R04957, EC 2.3.1.179). Catalysed by 3-oxoacyl-[acyl-carrier-protein] synthase II: SpiBuddy_0469.
Step 10: 3-Oxooctanoyl-[acp] <=> (3R)-3-Hydroxyoctanoyl-[acyl-carrier protein]. (3R)-3-Hydroxyoctanoyl-[acyl-carrier protein] + NADP+ <=> 3-Oxooctanoyl-[acp] + NADPH + H+ (R04536, EC 1.1.1.100). Catalysed by 3-oxoacyl-[acyl-carrier protein] reductase: SpiBuddy_0470, SpiBuddy_1655.
Step 11: (3R)-3-Hydroxyoctanoyl-[acyl-carrier protein] <=> trans-Oct-2-enoyl-[acp]. (3R)-3-Hydroxyoctanoyl-[acyl-carrier protein] <=> trans-Oct-2-enoyl-[acp] + H2O (R04537, EC 4.2.1.59). Catalysed by 3-hydroxyacyl-[acyl-carrier-protein] dehydratase: SpiBuddy_0468.
Step 12: trans-Oct-2-enoyl-[acp] <=> Octanoyl-[acp]. Octanoyl-[acp] + NAD+ <=> trans-Oct-2-enoyl-[acp] + NADH + H+ (R04958, EC 1.3.1.9). Catalysed by enoyl-[acyl-carrier protein] reductase / trans-2-enoyl-CoA reductase (NAD+): SpiBuddy_0467.
Step 13: Octanoyl-[acp] + Malonyl-[acyl-carrier protein] => 3-Oxodecanoyl-[acp]. Octanoyl-[acp] + Malonyl-[acyl-carrier protein] <=> 3-Oxodecanoyl-[acp] + CO2 + Acyl-carrier protein (R04960, EC 2.3.1.179). Catalysed by 3-oxoacyl-[acyl-carrier-protein] synthase II: SpiBuddy_0469.
Step 14: 3-Oxodecanoyl-[acp] <=> (3R)-3-Hydroxydecanoyl-[acyl-carrier protein]. (3R)-3-Hydroxydecanoyl-[acyl-carrier protein] + NADP+ <=> 3-Oxodecanoyl-[acp] + NADPH (R04534, EC 1.1.1.100). Catalysed by 3-oxoacyl-[acyl-carrier protein] reductase: SpiBuddy_0470, SpiBuddy_1655.
Step 15: (3R)-3-Hydroxydecanoyl-[acyl-carrier protein] <=> trans-Dec-2-enoyl-[acp]. (3R)-3-Hydroxydecanoyl-[acyl-carrier protein] <=> trans-Dec-2-enoyl-[acp] + H2O (R04535, EC 4.2.1.59). Catalysed by 3-hydroxyacyl-[acyl-carrier-protein] dehydratase: SpiBuddy_0468.
Step 16: trans-Dec-2-enoyl-[acp] <=> Decanoyl-[acp]. Decanoyl-[acp] + NAD+ <=> trans-Dec-2-enoyl-[acp] + NADH + H+ (R04961, EC 1.3.1.9). Catalysed by enoyl-[acyl-carrier protein] reductase / trans-2-enoyl-CoA reductase (NAD+): SpiBuddy_0467.
Step 17: Decanoyl-[acp] + Malonyl-[acyl-carrier protein] => 3-Oxododecanoyl-[acp]. Decanoyl-[acp] + Malonyl-[acyl-carrier protein] <=> 3-Oxododecanoyl-[acp] + CO2 + Acyl-carrier protein (R04963, EC 2.3.1.179). Catalysed by 3-oxoacyl-[acyl-carrier-protein] synthase II: SpiBuddy_0469.
Step 18: 3-Oxododecanoyl-[acp] <=> (3R)-3-Hydroxydodecanoyl-[acyl-carrier protein]. (3R)-3-Hydroxydodecanoyl-[acyl-carrier protein] + NADP+ <=> 3-Oxododecanoyl-[acp] + NADPH + H+ (R04964, EC 1.1.1.100). Catalysed by 3-oxoacyl-[acyl-carrier protein] reductase: SpiBuddy_0470, SpiBuddy_1655.
Step 19: (3R)-3-Hydroxydodecanoyl-[acyl-carrier protein] <=> trans-Dodec-2-enoyl-[acp]. (3R)-3-Hydroxydodecanoyl-[acyl-carrier protein] <=> trans-Dodec-2-enoyl-[acp] + H2O (R04965, EC 4.2.1.59). Catalysed by 3-hydroxyacyl-[acyl-carrier-protein] dehydratase: SpiBuddy_0468.
Step 20: trans-Dodec-2-enoyl-[acp] <=> Dodecanoyl-[acyl-carrier protein]. Dodecanoyl-[acyl-carrier protein] + NAD+ <=> trans-Dodec-2-enoyl-[acp] + NADH + H+ (R04724, EC 1.3.1.9). Catalysed by enoyl-[acyl-carrier protein] reductase / trans-2-enoyl-CoA reductase (NAD+): SpiBuddy_0467.
Step 21: Dodecanoyl-[acyl-carrier protein] + Malonyl-[acyl-carrier protein] => 3-Oxotetradecanoyl-[acp]. Dodecanoyl-[acyl-carrier protein] + Malonyl-[acyl-carrier protein] <=> 3-Oxotetradecanoyl-[acp] + CO2 + Acyl-carrier protein (R04726, EC 2.3.1.179). Catalysed by 3-oxoacyl-[acyl-carrier-protein] synthase II: SpiBuddy_0469.
Step 22: 3-Oxotetradecanoyl-[acp] <=> (3R)-3-Hydroxytetradecanoyl-[acyl-carrier protein]. (3R)-3-Hydroxytetradecanoyl-[acyl-carrier protein] + NADP+ <=> 3-Oxotetradecanoyl-[acp] + NADPH + H+ (R04566, EC 1.1.1.100). Catalysed by 3-oxoacyl-[acyl-carrier protein] reductase: SpiBuddy_0470, SpiBuddy_1655.
Step 23: (3R)-3-Hydroxytetradecanoyl-[acyl-carrier protein] <=> trans-Tetradec-2-enoyl-[acp]. (3R)-3-Hydroxytetradecanoyl-[acyl-carrier protein] <=> trans-Tetradec-2-enoyl-[acp] + H2O (R04568, EC 4.2.1.59). Catalysed by 3-hydroxyacyl-[acyl-carrier-protein] dehydratase: SpiBuddy_0468.
Step 24: trans-Tetradec-2-enoyl-[acp] <=> Tetradecanoyl-[acp]. Tetradecanoyl-[acp] + NAD+ <=> trans-Tetradec-2-enoyl-[acp] + NADH + H+ (R04966, EC 1.3.1.9). Catalysed by enoyl-[acyl-carrier protein] reductase / trans-2-enoyl-CoA reductase (NAD+): SpiBuddy_0467.
Step 25: Tetradecanoyl-[acp] + Malonyl-[acyl-carrier protein] => 3-Oxohexadecanoyl-[acp]. Tetradecanoyl-[acp] + Malonyl-[acyl-carrier protein] <=> 3-Oxohexadecanoyl-[acp] + CO2 + Acyl-carrier protein (R04968, EC 2.3.1.179). Catalysed by 3-oxoacyl-[acyl-carrier-protein] synthase II: SpiBuddy_0469.
Step 26: 3-Oxohexadecanoyl-[acp] <=> (3R)-3-Hydroxypalmitoyl-[acyl-carrier protein]. (3R)-3-Hydroxypalmitoyl-[acyl-carrier protein] + NADP+ <=> 3-Oxohexadecanoyl-[acp] + NADPH + H+ (R04543, EC 1.1.1.100). Catalysed by 3-oxoacyl-[acyl-carrier protein] reductase: SpiBuddy_0470, SpiBuddy_1655.
Step 27: (3R)-3-Hydroxypalmitoyl-[acyl-carrier protein] <=> trans-Hexadec-2-enoyl-[acp]. (3R)-3-Hydroxypalmitoyl-[acyl-carrier protein] <=> trans-Hexadec-2-enoyl-[acp] + H2O (R04544, EC 4.2.1.59). Catalysed by 3-hydroxyacyl-[acyl-carrier-protein] dehydratase: SpiBuddy_0468.
Step 28: trans-Hexadec-2-enoyl-[acp] <=> Hexadecanoyl-[acp]. Hexadecanoyl-[acp] + NAD+ <=> trans-Hexadec-2-enoyl-[acp] + NADH + H+ (R04969, EC 1.3.1.9). Catalysed by enoyl-[acyl-carrier protein] reductase / trans-2-enoyl-CoA reductase (NAD+): SpiBuddy_0467.

Fatty acid biosynthesis, initiation (module M00082, complete in this genome)
Step 1: Acetyl-CoA <=> Malonyl-CoA. ATP + Acetyl-CoA + HCO3- <=> ADP + Orthophosphate + Malonyl-CoA (R00742, EC 6.4.1.2). Catalysed by acetyl-CoA carboxylase, biotin carboxylase subunit: SpiBuddy_0474; acetyl-CoA carboxylase carboxyl transferase subunit alpha: SpiBuddy_0476; acetyl-CoA carboxylase carboxyl transferase subunit beta: SpiBuddy_0475; acetyl-CoA carboxylase biotin carboxyl carrier protein: SpiBuddy_0473.
Step 2: Malonyl-CoA => Malonyl-[acyl-carrier protein]. Malonyl-CoA + Acyl-carrier protein <=> CoA + Malonyl-[acyl-carrier protein] (R01626, EC 2.3.1.39). Catalysed by [acyl-carrier-protein] S-malonyltransferase: SpiBuddy_0471.
Step 3: From the substrate of step 1: Acetyl-CoA => Acetyl-[acyl-carrier protein]. Reaction R01624. No gene is listed for this step.
Step 4: Acetyl-[acyl-carrier protein] + Malonyl-[acyl-carrier protein] => Acetoacetyl-[acp]. Reaction R04355 (SpiBuddy_0469), as in step 1 of module M00083.
* Alternative to steps 3-4: Acetyl-CoA + Malonyl-[acyl-carrier protein] => Acetoacetyl-[acp]. Acetyl-CoA + Malonyl-[acyl-carrier protein] <=> Acetoacetyl-[acp] + CoA + CO2 (R10707, EC 2.3.1.180). Catalysed by 3-oxoacyl-[acyl-carrier-protein] synthase III: SpiBuddy_0472.

Further reactions
* Hexadecanoic acid => Palmitoyl-CoA. ATP + Hexadecanoic acid + CoA <=> AMP + Palmitoyl-CoA + Diphosphate (R01280, EC 6.2.1.3). Catalysed by long-chain-fatty-acid---CoA ligase: SpiBuddy_0867, SpiBuddy_1753, SpiBuddy_1756, SpiBuddy_1775, SpiBuddy_1942.
* Acyl-[acyl-carrier protein] + Malonyl-[acyl-carrier protein] => 3-Oxoacyl-[acyl-carrier protein]. Acyl-[acyl-carrier protein] + Malonyl-[acyl-carrier protein] <=> 3-Oxoacyl-[acyl-carrier protein] + CO2 + Acyl-carrier protein (R02768, EC 2.3.1.179). Catalysed by 3-oxoacyl-[acyl-carrier-protein] synthase II: SpiBuddy_0469.
* 3-Oxoacyl-[acyl-carrier protein] <=> (3R)-3-Hydroxyacyl-[acyl-carrier protein]. (3R)-3-Hydroxyacyl-[acyl-carrier protein] + NADP+ <=> 3-Oxoacyl-[acyl-carrier protein] + NADPH + H+ (R02767, EC 1.1.1.100). Catalysed by 3-oxoacyl-[acyl-carrier protein] reductase: SpiBuddy_0470, SpiBuddy_1655.
* (3R)-3-Hydroxyacyl-[acyl-carrier protein] <=> trans-2,3-Dehydroacyl-[acyl-carrier protein]. (3R)-3-Hydroxyacyl-[acyl-carrier protein] <=> trans-2,3-Dehydroacyl-[acyl-carrier protein] + H2O (R10208, EC 4.2.1.59). Catalysed by 3-hydroxyacyl-[acyl-carrier-protein] dehydratase: SpiBuddy_0468.
* trans-2,3-Dehydroacyl-[acyl-carrier protein] <=> Acyl-[acyl-carrier protein]. Acyl-[acyl-carrier protein] + NAD+ <=> trans-2,3-Dehydroacyl-[acyl-carrier protein] + NADH + H+ (R01403, EC 1.3.1.9). Catalysed by enoyl-[acyl-carrier protein] reductase / trans-2-enoyl-CoA reductase (NAD+): SpiBuddy_0467.
* Hexadecanoyl-[acp] + Malonyl-[acyl-carrier protein] => 3-Oxostearoyl-[acp]. Hexadecanoyl-[acp] + Malonyl-[acyl-carrier protein] <=> 3-Oxostearoyl-[acp] + Acyl-carrier protein + CO2 (R07762, EC 2.3.1.179). Catalysed by 3-oxoacyl-[acyl-carrier-protein] synthase II: SpiBuddy_0469.
* 3-Oxostearoyl-[acp] <=> (3R)-3-Hydroxyoctadecanoyl-[acyl-carrier protein]. 3-Oxostearoyl-[acp] + NADPH + H+ <=> (3R)-3-Hydroxyoctadecanoyl-[acyl-carrier protein] + NADP+ (R07763, EC 1.1.1.100). Catalysed by 3-oxoacyl-[acyl-carrier protein] reductase: SpiBuddy_0470, SpiBuddy_1655.
* (3R)-3-Hydroxyoctadecanoyl-[acyl-carrier protein] <=> (2E)-Octadecenoyl-[acp]. (3R)-3-Hydroxyoctadecanoyl-[acyl-carrier protein] <=> (2E)-Octadecenoyl-[acp] + H2O (R07764, EC 2.3.1.-, 4.2.1.-). Catalysed by 3-hydroxyacyl-[acyl-carrier-protein] dehydratase: SpiBuddy_0468.
* Long-chain fatty acid => Long-chain acyl-CoA. ATP + Long-chain fatty acid + CoA <=> AMP + Diphosphate + Long-chain acyl-CoA (R00390, EC 6.2.1.3). Catalysed by long-chain-fatty-acid---CoA ligase: SpiBuddy_0867, SpiBuddy_1753, SpiBuddy_1756, SpiBuddy_1775, SpiBuddy_1942.

Compounds on the reference map, across all species
Acetyl-CoA; Malonyl-CoA; Palmitoyl-CoA; Acyl-[acyl-carrier protein]; Acyl-carrier protein; Hexadecanoic acid; Malonate; Long-chain fatty acid; 3-Oxoacyl-[acyl-carrier protein]; trans-2,3-Dehydroacyl-[acyl-carrier protein]; (9Z)-Octadecenoic acid; Oleoyl-[acyl-carrier protein]; Malonyl-[acyl-carrier protein]; (3R)-3-Hydroxyacyl-[acyl-carrier protein]; Octadecanoic acid; Decanoic acid; Dodecanoic acid; Long-chain acyl-CoA; Acetyl-[acyl-carrier protein]; Octadecanoyl-[acyl-carrier protein]; cis-Dec-3-enoyl-[acp]; But-2-enoyl-[acyl-carrier protein]; (3R)-3-Hydroxybutanoyl-[acyl-carrier protein]; (3R)-3-Hydroxydecanoyl-[acyl-carrier protein]; (3R)-3-Hydroxyoctanoyl-[acyl-carrier protein]; (3R)-3-Hydroxypalmitoyl-[acyl-carrier protein]; (3R)-3-Hydroxytetradecanoyl-[acyl-carrier protein]; Dodecanoyl-[acyl-carrier protein]; Acetoacetyl-[acp]; Butyryl-[acp]; 3-Oxohexanoyl-[acp]; (3R)-3-Hydroxyhexanoyl-[acyl-carrier protein]; trans-Hex-2-enoyl-[acp]; Hexanoyl-[acp]; 3-Oxooctanoyl-[acp]; trans-Oct-2-enoyl-[acp]; Octanoyl-[acp]; 3-Oxodecanoyl-[acp]; trans-Dec-2-enoyl-[acp]; Decanoyl-[acp]; 3-Oxododecanoyl-[acp]; (3R)-3-Hydroxydodecanoyl-[acyl-carrier protein]; trans-Dodec-2-enoyl-[acp]; 3-Oxotetradecanoyl-[acp]; trans-Tetradec-2-enoyl-[acp]; Tetradecanoyl-[acp]; 3-Oxohexadecanoyl-[acp]; trans-Hexadec-2-enoyl-[acp]; Hexadecanoyl-[acp]; Octanoic acid; Tetradecanoic acid; (9Z)-Hexadecenoic acid; 3-Oxostearoyl-[acp]; (3R)-3-Hydroxyoctadecanoyl-[acyl-carrier protein]; (2E)-Octadecenoyl-[acp]; Hexadecenoyl-[acyl-carrier protein]; Long-chain acyl-[acyl-carrier protein]; n-7 Unsaturated acyl-[acyl-carrier protein]

Modules complete in this genome
* beta-Oxidation, acyl-CoA synthesis (M00086)
* Fatty acid biosynthesis, initiation (M00082)
* Fatty acid biosynthesis, elongation (M00083)

Related pathways
* Citrate cycle (TCA cycle); Fatty acid degradation; Mycolic acid biosynthesis; beta-Alanine metabolism; Glycerolipid metabolism; Glycerophospholipid metabolism; Pyruvate metabolism; Lipoic acid metabolism
